Organism: Gossypium hirsutum
Source: MapMan bin assignment (PLAZA 5.0)

Genes assigned to this bin (93):
Gohir.A01G026501 Gohir.A01G026600 Gohir.A01G026700 Gohir.A01G027450 Gohir.A01G028201 Gohir.A01G028951 Gohir.A01G029701 Gohir.A01G163700 Gohir.A01G186000 Gohir.A01G192200 Gohir.A02G048000 Gohir.A02G048100 Gohir.A02G060400 Gohir.A02G108506 Gohir.A02G108507 Gohir.A02G177950 Gohir.A03G031450 Gohir.A04G058300 Gohir.A04G117700 Gohir.A05G312400 Gohir.A06G112700 Gohir.A06G203100 Gohir.A07G022225 Gohir.A08G029700 Gohir.A08G070700
Gohir.A08G117200 Gohir.A09G076700 Gohir.A09G223450 Gohir.A09G223500 Gohir.A09G240100 Gohir.A10G043700 Gohir.A10G079300 Gohir.A10G162566 Gohir.A10G162632 Gohir.A10G242100 Gohir.A11G286841 Gohir.A12G017800 Gohir.A12G093850 Gohir.A13G034200 Gohir.A13G063900 Gohir.A13G131900 Gohir.A13G134866 Gohir.A13G148100 Gohir.D01G023436 Gohir.D01G023439 Gohir.D01G023442 Gohir.D01G023445 Gohir.D01G023448 Gohir.D01G023451 Gohir.D01G023454
Gohir.D01G023457 Gohir.D01G023460 Gohir.D01G023463 Gohir.D01G034100 Gohir.D01G115100 Gohir.D01G120198 Gohir.D01G155800 Gohir.D01G176600 Gohir.D01G177800 Gohir.D02G053100 Gohir.D02G053200 Gohir.D02G065833 Gohir.D02G126500 Gohir.D03G069704 Gohir.D04G000055 Gohir.D04G000085 Gohir.D04G037401 Gohir.D04G096600 Gohir.D04G129242 Gohir.D04G159400 Gohir.D06G117400 Gohir.D06G218600 Gohir.D07G024300 Gohir.D08G040500 Gohir.D08G078500
Gohir.D08G138000 Gohir.D09G076600 Gohir.D09G225401 Gohir.D09G240900 Gohir.D10G045000 Gohir.D10G072200 Gohir.D10G169000 Gohir.D10G199400 Gohir.D10G254100 Gohir.D11G252900 Gohir.D12G018400 Gohir.D12G087801 Gohir.D12G195650 Gohir.D13G032600 Gohir.D13G058000 Gohir.D13G135300 Gohir.D13G138500 Gohir.D13G152800

MapMan bin: RNA biosynthesis > organelle machinery > transcriptional regulation > transcription factor (mTERF)
Identifier: 15.6.2.2
Parent bin: RNA biosynthesis > organelle machinery > transcriptional regulation
